Photosynthesis > photophosphorylation > chlororespiration > NADH dehydrogenase-like (NDH) complex > lumen subcomplex L > component PnsL3/PQL2
Pisum sativum, MapMan bin assignment (PLAZA 5.0)

Identifier: 1.1.8.1.4.3
Parent bin: Photosynthesis > photophosphorylation > chlororespiration > NADH dehydrogenase-like (NDH) complex > lumen subcomplex L

Genes assigned to this bin (1):
- Psat5g249520
